Organism: Rattus norvegicus (translated from human by orthology)
Evidence: text mining, prediction, high-throughput screens or automatic expansion of pathway diagrams; not curated as such by hand

Text-mined or predicted regulation:
Transcription factors without a cited paper, each regulates transcription of [this gene product]: Tal1 [PAZAR, DoRothEA confidence D]

Target: A6I5X9
Identifier: A6I5X9